7,8-dihydroneopterin triphosphate biosynthesis in Trichoderma parareesei

Class: Cofactor biosynthesis. Proteins placed by automatic annotation (unreviewed entries).

Other members. Genes: A9Z42_0016020 (A0A2H2Z413)
